Pathway: Homologous recombination - Urechidicola croceus
KEGG pathway lul03440
Organism: Urechidicola croceus (Prokaryotes > Bacteria > Bacteroidota > Urechidicola)
Genes are placed on KEGG's reference pathway by orthology. The organism may not use every step.
Only part of this genome's gene assignments is listed here.
Class: Genetic Information Processing > Replication and repair

## Genes
LPB138_13535: polyribonucleotide nucleotidyltransferase [K00962; EC 2.7.7.8]
LPB138_07380: crossover junction endodeoxyribonuclease RuvC [K01159; EC 3.1.21.10]
LPB138_12650: DNA polymerase I [K02335; EC 2.7.7.7]
LPB138_07500: DNA polymerase III subunit alpha [K02337; EC 2.7.7.7]
LPB138_08705: DNA polymerase III subunit alpha [K02337; EC 2.7.7.7]
LPB138_01390: DNA polymerase III subunit delta [K02340; EC 2.7.7.7]
LPB138_10725: DNA polymerase III subunit delta' [K02341; EC 2.7.7.7]
LPB138_00600: DNA polymerase III subunit epsilon [K02342; EC 2.7.7.7]
LPB138_10825: DNA repair protein RecO [K03584]
LPB138_11155: hypothetical protein [K16899; EC 5.6.2.4, 3.1.-.-]
